L-leucine biosynthesis in Sulfobacillus acidophilus DSM 10332

Class: Amino-acid biosynthesis. Proteins placed by automatic annotation (unreviewed entries).

Sub-pathway: L-leucine from 3-methyl-2-oxobutanoate
Step 2 of 4: 3-isopropylmalate dehydratase (EC 4.2.1.33). Genes: leuC (Sulac_2971, G8U090), leuD (Sulac_2972, G8U091)
  (2R,3S)-3-isopropylmalate = (2S)-2-isopropylmalate [RHEA:32287]
Step 3 of 4: 3-isopropylmalate dehydrogenase (EC 1.1.1.85). Genes: Sulac_2966 (G8TZU7)
  (2R,3S)-3-isopropylmalate + NAD(+) = 4-methyl-2-oxopentanoate + CO2 + NADH [RHEA:32271]
Step 4 of 4: branched-chain-amino-acid transaminase (EC 2.6.1.42). Genes: ilvE (Sulac_1661, G8TYX9)
  L-isoleucine + 2-oxoglutarate = (S)-3-methyl-2-oxopentanoate + L-glutamate [RHEA:24801]
  L-leucine + 2-oxoglutarate = 4-methyl-2-oxopentanoate + L-glutamate [RHEA:18321]
  L-valine + 2-oxoglutarate = 3-methyl-2-oxobutanoate + L-glutamate [RHEA:24813]
Step 4 of 4: branched-chain-amino-acid transaminase (EC 2.6.1.42). Genes: ilvE (Sulac_2964, G8TZU5)
  L-isoleucine + 2-oxoglutarate = (S)-3-methyl-2-oxopentanoate + L-glutamate [RHEA:24801]
  L-valine + 2-oxoglutarate = 3-methyl-2-oxobutanoate + L-glutamate [RHEA:24813]
  L-leucine + 2-oxoglutarate = 4-methyl-2-oxopentanoate + L-glutamate [RHEA:18321]
Step 4 of 4: branched-chain-amino-acid transaminase (EC 2.6.1.42). Genes: ilvE (Sulac_0443, G8TYN7)
  L-valine + 2-oxoglutarate = 3-methyl-2-oxobutanoate + L-glutamate [RHEA:24813]
  L-isoleucine + 2-oxoglutarate = (S)-3-methyl-2-oxopentanoate + L-glutamate [RHEA:24801]
  L-leucine + 2-oxoglutarate = 4-methyl-2-oxopentanoate + L-glutamate [RHEA:18321]
